Organism: Halomonas chromatireducens. Proteins placed by automatic annotation (unreviewed entries).

Sub-pathway: D-glycero-alpha-D-manno-heptose 7-phosphate and D-glycero-beta-D-manno-heptose 7-phosphate from sedoheptulose 7-phosphate
Step 1 of 1: D-sedoheptulose-7-phosphate isomerase (EC 5.3.1.28). Genes: gmhA (LOKO_00499, A0A0X8HBI9)
  2 D-sedoheptulose 7-phosphate = D-glycero-alpha-D-manno-heptose 7-phosphate + D-glycero-beta-D-manno-heptose 7-phosphate [RHEA:27489]

Pathway: D-glycero-D-manno-heptose 7-phosphate biosynthesis (carbohydrate biosynthesis) in Halomonas chromatireducens.
